AGORA2 Streptococcus timonensis CSUR P2915: Inositol phosphate metabolism
Organism: Streptococcus timonensis CSUR P2915
3 reactions and 1 gene.

reaction | equation | compartment | EC | gene rule | PMID
Myo-Inositol 1-Phosphatase | Water + 1D-myo-inositol 1-phosphate(2-) => myo-inositol + hydrogenphosphate | cytosol | 3.1.3.25 | BQ2679_RS05405 | -
Myo-Inositol 3-Phosphatase | Water + 1D-myo-inositol 3-phosphate(2-) => myo-inositol + hydrogenphosphate | cytosol | 3.1.3.25 | BQ2679_RS05405 | -
Myo-Inositol 4-Phosphatase | Water + 1D-myo-inositol 4-phosphate(2-) => myo-inositol + hydrogenphosphate | cytosol | 3.1.3.25 | BQ2679_RS05405 | -